A KEGG organism pathway
Organism: Raphidiopsis curvata (Prokaryotes > Bacteria > Cyanobacteriota > Raphidiopsis)
The steps and any description are KEGG's general ones. This genome's genes are matched to them by orthology.

## Genes
  NIES932_10110: endonuclease III [K10773; EC 3.2.2.-, 4.2.99.18]
  NIES932_27050: uracil-DNA glycosylase [K03648; EC 3.2.2.27]
  NIES932_23490: formamidopyrimidine-DNA glycosylase [K10563; EC 3.2.2.23, 4.2.99.18]
  NIES932_12960: phage SPO1 DNA polymerase-like protein [K21929; EC 3.2.2.27]
  NIES932_20030: exodeoxyribonuclease III [K01142; EC 3.1.11.2]
  NIES932_00410: single-stranded-DNA-specific exonuclease RecJ [K07462; EC 3.1.-.-]
  NIES932_05810: single-stranded-DNA-specific exonuclease RecJ [K07462; EC 3.1.-.-]
  NIES932_25960: DNA ligase, NAD-dependent [K01972; EC 6.5.1.2]

The pathway described above: Base excision repair - Raphidiopsis curvata
KEGG pathway rcs03410
Class: Genetic Information Processing > Replication and repair

Base excision repair (BER) is the predominant DNA damage repair pathway for the processing of small base lesions, derived from oxidation and alkylation damages. BER is normally defined as DNA repair initiated by lesion-specific DNA glycosylases and completed by either of the two sub-pathways: short-patch BER where only one nucleotide is replaced and long-patch BER where 2-13 nucleotides are replaced. Each sub-pathway of BER relies on the formation of protein complexes that assemble at the site of the DNA lesion and facilitate repair in a coordinated fashion. This process of complex formation appears to provide an increase in specificity and efficiency to the BER pathway, thereby facilitating the maintenance of genome integrity by preventing the accumulation of highly toxic repair intermediates.
